Organism: Mucilaginibacter conchicola. Proteins placed by automatic annotation (unreviewed entries).

Sub-pathway: L-tryptophan from chorismate
Step 2 of 5: anthranilate phosphoribosyltransferase (EC 2.4.2.18). Genes: trpD (D0C36_01200, A0A372NVN6)
  N-(5-phospho-beta-D-ribosyl)anthranilate + diphosphate = 5-phospho-alpha-D-ribose 1-diphosphate + anthranilate [RHEA:11768]
Step 3 of 5: phosphoribosylanthranilate isomerase (EC 5.3.1.24). Genes: trpF (D0C36_01205, A0A372NWA3)
  N-(5-phospho-beta-D-ribosyl)anthranilate = 1-(2-carboxyphenylamino)-1-deoxy-D-ribulose 5-phosphate [RHEA:21540]
Step 4 of 5: indole-3-glycerol-phosphate synthase (EC 4.1.1.48). Genes: trpC (D0C36_13495, A0A372NV02)
  1-(2-carboxyphenylamino)-1-deoxy-D-ribulose 5-phosphate + H(+) = (1S,2R)-1-C-(indol-3-yl)glycerol 3-phosphate + CO2 + H2O [RHEA:23476]
Step 5 of 5: tryptophan synthase (EC 4.2.1.20). Genes: trpA (D0C36_00935, A0A372NVH2), trpB (D0C36_01210, A0A372NVT6)
  (1S,2R)-1-C-(indol-3-yl)glycerol 3-phosphate + L-serine = D-glyceraldehyde 3-phosphate + L-tryptophan + H2O [RHEA:10532]

Pathway: L-tryptophan biosynthesis (amino-acid biosynthesis) in Mucilaginibacter conchicola.
